1,6-anhydro-N-acetylmuramate degradation in Endozoicomonas elysicola

Class: Amino-sugar metabolism. Proteins placed by automatic annotation (unreviewed entries).

Member: anhydro-N-acetylmuramic acid kinase (EC 2.7.1.170). Genes: anmK (GV64_07575, A0A081K8Z2)
  1,6-anhydro-N-acetyl-beta-muramate + ATP + H2O = N-acetyl-D-muramate 6-phosphate + ADP + H(+) [RHEA:24952]
